# Base excision repair - Lignipirellula cremea
KEGG pathway lcre03410
Organism: Lignipirellula cremea (Prokaryotes > Bacteria > Planctomycetota > Lignipirellula)
Derived from the reference map by orthology, which does not show that the pathway is active here.
Class: Genetic Information Processing > Replication and repair

[Genes]
pdg (Pla8534_25400): Ultraviolet N-glycosylase/AP lyase [K10773; EC 3.2.2.-, 4.2.99.18]
ung (Pla8534_60830): Uracil-DNA glycosylase [K03648; EC 3.2.2.27]
mutY (Pla8534_31760): A/G-specific adenine glycosylase [K03575; EC 3.2.2.31]
Pla8534_08910: 3-methyladenine DNA glycosylase [K03652; EC 3.2.2.21]
mutM (Pla8534_38420): Formamidopyrimidine-DNA glycosylase [K10563; EC 3.2.2.23, 4.2.99.18]
alkA (Pla8534_41810): DNA-3-methyladenine glycosylase [K01247; EC 3.2.2.21]
tag (Pla8534_23330): DNA-3-methyladenine glycosylase 1 [K01246; EC 3.2.2.20]
mug (Pla8534_30990): G/U mismatch-specific DNA glycosylase [K03649; EC 3.2.2.28]
Pla8534_16230: Uracil DNA glycosylase superfamily protein [K21929; EC 3.2.2.27]
Pla8534_19500: Uracil DNA glycosylase superfamily protein [K21929; EC 3.2.2.27]
nfo (Pla8534_20790): Endonuclease 4 [K01151; EC 3.1.21.2]
polA (Pla8534_25920): DNA polymerase I [K02335; EC 2.7.7.7]
recJ (Pla8534_57210): Single-stranded-DNA-specific exonuclease RecJ [K07462; EC 3.1.-.-]
ligA_1 (Pla8534_26570): DNA ligase [K01972; EC 6.5.1.2]
